# Cobalamin transport and metabolism - Marinobacter flavimaris
KEGG pathway mfli04980
Organism: Marinobacter flavimaris (Prokaryotes > Bacteria > other Gammaproteobacteria > Marinobacter)
Derived from the reference map by orthology, which does not show that the pathway is active here.
Only part of this genome's gene assignments is listed here.
Class: Organismal Systems > Digestive system

## Genes
  metH (ACGK9W_06810): 5-methyltetrahydrofolate--homocysteine methyltransferase [K00548; EC 2.1.1.13]
